Aminoacyl-tRNA biosynthesis - Allosphingosinicella flava
KEGG pathway sflv00970
Organism: Allosphingosinicella flava (Prokaryotes > Bacteria > Alphaproteobacteria > Allosphingosinicella)
The steps and any description are KEGG's general ones. This genome's genes are matched to them by orthology.
Class: Genetic Information Processing > Translation

[Reactions]
  L-Tyrosine => L-Tyrosyl-tRNA(Tyr). ATP + L-Tyrosine + tRNA(Tyr) <=> AMP + Diphosphate + L-Tyrosyl-tRNA(Tyr) (R02918, EC 6.1.1.1). Catalysed by tyrosyl-tRNA synthetase: IC614_04020.
  L-Alanine => L-Alanyl-tRNA. ATP + L-Alanine + tRNA(Ala) <=> AMP + Diphosphate + L-Alanyl-tRNA (R03038, EC 6.1.1.7). Catalysed by alanyl-tRNA synthetase: alaS (IC614_03830).
  L-Arginine => L-Arginyl-tRNA(Arg). ATP + L-Arginine + tRNA(Arg) <=> AMP + Diphosphate + L-Arginyl-tRNA(Arg) (R03646, EC 6.1.1.19). Catalysed by arginyl-tRNA synthetase: IC614_06615.
  L-Asparaginyl-tRNA(Asn) => L-Aspartyl-tRNA(Asn). L-Asparaginyl-tRNA(Asn) + L-Glutamate + Orthophosphate + ADP <=> L-Aspartyl-tRNA(Asn) + L-Glutamine + ATP + H2O (R04212, EC 6.3.5.6). Catalysed by aspartyl-tRNA(Asn)/glutamyl-tRNA(Gln) amidotransferase subunit A: gatA (IC614_02755); aspartyl-tRNA(Asn)/glutamyl-tRNA(Gln) amidotransferase subunit B: gatB (IC614_02765); aspartyl-tRNA(Asn)/glutamyl-tRNA(Gln) amidotransferase subunit C: gatC (IC614_02750).
  L-Cysteine => L-Cysteinyl-tRNA(Cys). ATP + L-Cysteine + tRNA(Cys) <=> AMP + Diphosphate + L-Cysteinyl-tRNA(Cys) (R03650, EC 6.1.1.16). Catalysed by cysteinyl-tRNA synthetase: IC614_05150.
  Glutaminyl-tRNA => L-Glutamyl-tRNA(Gln). Glutaminyl-tRNA + L-Glutamate + Orthophosphate + ADP <=> L-Glutamyl-tRNA(Gln) + L-Glutamine + ATP + H2O (R03905, EC 6.3.5.7). Catalysed by aspartyl-tRNA(Asn)/glutamyl-tRNA(Gln) amidotransferase subunit A: gatA; aspartyl-tRNA(Asn)/glutamyl-tRNA(Gln) amidotransferase subunit B: gatB; aspartyl-tRNA(Asn)/glutamyl-tRNA(Gln) amidotransferase subunit C: gatC.
  Glycine => Glycyl-tRNA(Gly). ATP + Glycine + tRNA(Gly) <=> AMP + Diphosphate + Glycyl-tRNA(Gly) (R03654, EC 6.1.1.14). Catalysed by glycyl-tRNA synthetase alpha chain: IC614_04815; glycyl-tRNA synthetase beta chain: IC614_04810.
  L-Histidine => L-Histidyl-tRNA(His). ATP + L-Histidine + tRNA(His) <=> AMP + Diphosphate + L-Histidyl-tRNA(His) (R03655, EC 6.1.1.21). Catalysed by histidyl-tRNA synthetase: IC614_10495.
  L-Isoleucine => L-Isoleucyl-tRNA(Ile). ATP + L-Isoleucine + tRNA(Ile) <=> AMP + Diphosphate + L-Isoleucyl-tRNA(Ile) (R03656, EC 6.1.1.5). Catalysed by isoleucyl-tRNA synthetase: ileS (IC614_12005).
  L-Leucine => L-Leucyl-tRNA. ATP + L-Leucine + tRNA(Leu) <=> AMP + Diphosphate + L-Leucyl-tRNA (R03657, EC 6.1.1.4). Catalysed by leucyl-tRNA synthetase: IC614_09320.
  L-Lysine => L-Lysyl-tRNA. ATP + L-Lysine + tRNA(Lys) <=> AMP + Diphosphate + L-Lysyl-tRNA (R03658, EC 6.1.1.6). Catalysed by lysyl-tRNA synthetase, class I: IC614_08040.
  L-Methionine => L-Methionyl-tRNA. ATP + L-Methionine + tRNA(Met) <=> AMP + Diphosphate + L-Methionyl-tRNA (R03659, EC 6.1.1.10). Catalysed by methionyl-tRNA synthetase: IC614_03655.
  L-Methionyl-tRNA + 10-Formyltetrahydrofolate <=> Tetrahydrofolate + N-Formylmethionyl-tRNA (R03940, EC 2.1.2.9). Catalysed by methionyl-tRNA formyltransferase: IC614_03280.
  L-Phenylalanine => L-Phenylalanyl-tRNA(Phe). ATP + L-Phenylalanine + tRNA(Phe) <=> AMP + Diphosphate + L-Phenylalanyl-tRNA(Phe) (R03660, EC 6.1.1.20). Catalysed by phenylalanyl-tRNA synthetase alpha chain: pheS (IC614_10205); phenylalanyl-tRNA synthetase beta chain: IC614_10210.
  L-Proline => L-Prolyl-tRNA(Pro). ATP + L-Proline + tRNA(Pro) <=> AMP + Diphosphate + L-Prolyl-tRNA(Pro) (R03661, EC 6.1.1.15). Catalysed by prolyl-tRNA synthetase: IC614_04540.
  L-Serine => L-Seryl-tRNA(Ser). ATP + L-Serine + tRNA(Ser) <=> AMP + Diphosphate + L-Seryl-tRNA(Ser) (R03662, EC 6.1.1.11). Catalysed by seryl-tRNA synthetase: serS (IC614_07895).
  L-Threonine => L-Threonyl-tRNA(Thr). ATP + L-Threonine + tRNA(Thr) <=> AMP + Diphosphate + L-Threonyl-tRNA(Thr) (R03663, EC 6.1.1.3). Catalysed by threonyl-tRNA synthetase: thrS (IC614_10055).
  L-Tryptophan => L-Tryptophanyl-tRNA(Trp). ATP + L-Tryptophan + tRNA(Trp) <=> AMP + Diphosphate + L-Tryptophanyl-tRNA(Trp) (R03664, EC 6.1.1.2). Catalysed by tryptophanyl-tRNA synthetase: trpS (IC614_04910).
  L-Valine => L-Valyl-tRNA(Val). ATP + L-Valine + tRNA(Val) <=> AMP + Diphosphate + L-Valyl-tRNA(Val) (R03665, EC 6.1.1.9). Catalysed by valyl-tRNA synthetase: IC614_01815.
  L-Aspartate => L-Aspartyl-tRNA(Asp). tRNA(Asp) + L-Aspartate + ATP <=> L-Aspartyl-tRNA(Asp) + Diphosphate + AMP (R05577, EC 6.1.1.12). Catalysed by aspartyl-tRNA synthetase: aspS (IC614_03460).
  L-Glutamate => L-Glutamyl-tRNA(Glu). tRNA(Glu) + L-Glutamate + ATP <=> L-Glutamyl-tRNA(Glu) + Diphosphate + AMP (R05578, EC 6.1.1.17). Catalysed by glutamyl-tRNA synthetase: IC614_02690, IC614_10170.
  L-Serine => L-Seryl-tRNA(Sec). ATP + L-Serine + tRNA(Sec) <=> AMP + Diphosphate + L-Seryl-tRNA(Sec) (R08218, EC 6.1.1.11). Catalysed by seryl-tRNA synthetase: serS.

[Other genes on the map]
  IC614_10555: tRNA-Ala [K14218]
  IC614_07740: tRNA-Ala [K14218]
  IC614_00905: tRNA-Ala [K14218]
  IC614_05055: tRNA-Arg [K14219]
  IC614_06100: tRNA-Arg [K14219]
  IC614_00015: tRNA-Arg [K14219]
  IC614_04050: tRNA-Asn [K14220]
  IC614_01795: tRNA-Cys [K14222]
  IC614_12080: tRNA-Gln [K14223]
  IC614_00395: tRNA-Gln [K14223]
  IC614_11510: tRNA-Glu [K14224]
  IC614_01490: tRNA-Glu [K14224]
  IC614_00260: tRNA-Gly [K14225]
  IC614_11885: tRNA-Gly [K14225]
  IC614_03150: tRNA-His [K14226]
  IC614_10550: tRNA-Ile [K14227]
  IC614_02435: tRNA-Leu [K14228]
  IC614_09465: tRNA-Leu [K14228]
  IC614_02775: tRNA-Leu [K14228]
  IC614_11675: tRNA-Leu [K14228]
  IC614_02160: tRNA-Lys [K14229]
  IC614_04690: tRNA-Lys [K14229]
  IC614_03220: tRNA-Met [K14230]
  IC614_08790: tRNA-Phe [K14231]
  IC614_03530: tRNA-Pro [K14232]
  IC614_11295: tRNA-Pro [K14232]
  IC614_07295: tRNA-Pro [K14232]
  IC614_00160: tRNA-Ser [K14233]
  IC614_08485: tRNA-Ser [K14233]
  IC614_07925: tRNA-Ser [K14233]
  IC614_03680: tRNA-Ser [K14233]
  IC614_07865: tRNA-Thr [K14234]
  IC614_05970: tRNA-Thr [K14234]
  IC614_00665: tRNA-Trp [K14235]
  IC614_11880: tRNA-Tyr [K14236]
  IC614_05565: tRNA-Val [K14237]
  IC614_05920: tRNA-Val [K14237]
  IC614_02815: tRNA-Val [K14237]
